# retinitis pigmentosa 31

Organism: Mus musculus
Source: Rat Genome Database disease ontology annotations
Evidence codes: ISO sequence orthology

A retinitis pigmentosa that has material basis in mutation in the TOPORS gene on chromosome 9p21.

Genes annotated directly (1):
- Topors (topoisomerase I binding, arginine/serine-rich): ISO from CTD; ISO from OMIM; ISO from ClinVar PMID:17924349

Identifier: DOID:0110391
Synonyms: RP31; TOPORS-related condition; TOPORS-RELATED DISORDERS; TOPORS-related retinopathy
Parent terms: is a retinitis pigmentosa
